Pathway: Biosynthesis of type II polyketide products - Actinomycetospora sp. NBC_00405
KEGG pathway acty01057
Organism: Actinomycetospora sp. NBC_00405 (Prokaryotes > Bacteria > Actinomycetota > Actinomycetospora)
The steps and any description are KEGG's general ones. This genome's genes are matched to them by orthology.
Class: Metabolism > Metabolism of terpenoids and polyketides

## Reactions
- Tetracenomycin A2 => Tetracenomycin C. Tetracenomycin A2 + 2 Oxygen + H2O + 2 NADPH + 2 H+ <=> Tetracenomycin C + 2 NADP+ + 2 H2O (R06704, EC 1.14.13.200). Catalysed by tetracenomycin A2 monooxygenase-dioxygenase: OG774_06650.
- Tetracenomycin B2 => 8-Demethyltetracenomycin C. Tetracenomycin B2 + 2 Oxygen + H2O + 2 NADPH + 2 H+ <=> 8-Demethyltetracenomycin C + 2 NADP+ + 2 H2O (R10954, EC 1.14.13.200). Catalysed by tetracenomycin A2 monooxygenase-dioxygenase: OG774_06650.
